A KEGG organism pathway
Organism: Pectobacterium actinidiae (Prokaryotes > Bacteria > Enterobacteria > Pectobacterium)
Projected from a reference pathway through KEGG orthologs, so not all of it need apply to this organism.

[Reactions]
- Trinitrotoluene => 4-Hydroxylamino-2,6-dinitrotoluene. Trinitrotoluene + 2 NADPH + 2 H+ <=> 4-Hydroxylamino-2,6-dinitrotoluene + 2 NADP+ + H2O (R08014, EC 1.-.-.-). Catalysed by nitroreductase: nfsA (M9782_10980).
- Trinitrotoluene => 4-Hydroxylamino-2,6-dinitrotoluene. Trinitrotoluene + 2 NADH + 2 H+ <=> 4-Hydroxylamino-2,6-dinitrotoluene + 2 NAD+ + H2O (R08017, EC 1.-.-.-). Catalysed by nitroreductase: nfsA.
- Trinitrotoluene => 2-Hydroxylamino-4,6-dinitrotoluene. Trinitrotoluene + 2 NADH + 2 H+ <=> 2-Hydroxylamino-4,6-dinitrotoluene + 2 NAD+ + H2O (R08042, EC 1.-.-.-). Catalysed by nitroreductase: nfsA.

The pathway described above: Nitrotoluene degradation - Pectobacterium actinidiae
KEGG pathway pacb00633
Class: Metabolism > Xenobiotics biodegradation and metabolism
